# Various types of N-glycan biosynthesis - Clinocottus analis (woolly sculpin)
KEGG pathway cana00513
Organism: Clinocottus analis (woolly sculpin) (Eukaryotes > Animals > Fishes > other Teleostei)
Genes are placed on KEGG's reference pathway by orthology. The organism may not use every step.
Class: Metabolism > Glycan biosynthesis and metabolism

Reactions:
* (Glc)3 (GlcNAc)2 (Man)9 (PP-Dol)1 + Protein asparagine => Dolichyl diphosphate + (Glc)3 (GlcNAc)2 (Man)9 (Asn)1. Protein asparagine + G00008 <=> Dolichyl diphosphate + G00009 (R05976, EC 2.4.99.18). Catalysed by dolichyl-diphosphooligosaccharide---protein glycosyltransferase subunit 4: ost4 (137785872); dolichyl-diphosphooligosaccharide---protein glycosyltransferase: 137784826, 137799376, 137802959; dolichyl-diphosphooligosaccharide---protein glycosyltransferase subunit 1 (ribophorin I): rpn1 (137796937); dolichyl-diphosphooligosaccharide---protein glycosyltransferase subunit 2 (ribophorin II): rpn2 (137796897); dolichyl-diphosphooligosaccharide---protein glycosyltransferase subunit DAD1/OST2: dad1 (137782320); dolichyl-diphosphooligosaccharide---protein glycosyltransferase subunit DDOST/WBP1: ddost (137801114); dolichyl-diphosphooligosaccharide---protein glycosyltransferase subunit MAGT1/TUSC3: tusc3 (137795238), magt1 (137796720); oligosaccharyltransferase complex subunit OSTC: ostc (137792224); transmembrane protein 258: tmem258 (137803574); dolichyl-diphosphooligosaccharide--protein glycosyltransferase subunit KCP2: krtcap2 (137781580).
* (GlcNAc)2 (Man)9 (Asn)1 => (GlcNAc)2 (Man)8 (Asn)1. H2O + G00011 <=> D-Mannose + G10694 (R06722, EC 3.2.1.209). Catalysed by endoplasmic reticulum Man9GlcNAc2 1,2-alpha-mannosidase: man1b1a (137783772), man1b1b (137801453).
* (GlcNAc)2 (Man)8 (Asn)1 => (GlcNAc)2 (Man)5 (Asn)1. G10694 + 3 H2O <=> G00012 + 3 D-Mannose (R12479, EC 3.2.1.113). Catalysed by mannosyl-oligosaccharide alpha-1,2-mannosidase: 137781667, man1a2 (137782685), man1a1 (137785536).
* (GlcNAc)2 (Man)5 (Asn)1 => (GlcNAc)3 (Man)5 (Asn)1. UDP-N-acetyl-D-glucosamine + G00012 <=> UDP + G00013 (R05983, EC 2.4.1.101). Catalysed by alpha-1,3-mannosyl-glycoprotein beta-1,2-N-acetylglucosaminyltransferase: mgat1a (137781347), mgat1b (137801745).
* (GlcNAc)3 (Man)5 (Asn)1 => (GlcNAc)3 (Man)3 (Asn)1. G00013 + 2 H2O <=> G00014 + 2 alpha-D-Mannose (R05984, EC 3.2.1.114). Catalysed by alpha-mannosidase II: man2a1 (137779318), man2a2 (137804003).
* (GlcNAc)3 (Man)3 (Asn)1 => (GlcNAc)4 (Man)3 (Asn)1. UDP-N-acetyl-D-glucosamine + G00014 <=> UDP + G00015 (R05985, EC 2.4.1.143). Catalysed by alpha-1,6-mannosyl-glycoprotein beta-1,2-N-acetylglucosaminyltransferase: mgat2 (137785355), si:ch73-91k6.2 (137785767).
* (GlcNAc)4 (Man)3 (Asn)1 => Core fucose. GDP-L-fucose + G00015 <=> GDP + Core fucose (R05988, EC 2.4.1.68). Catalysed by glycoprotein 6-alpha-L-fucosyltransferase: fut8b (137785865).
* Core fucose => (Gal)2 (GlcNAc)4 (LFuc)1 (Man)3 (Asn)1. 2 UDP-D-galactose + Core fucose <=> 2 UDP + G00017 (R05989, EC 2.4.1.38). Catalysed by beta-1,4-galactosyltransferase 1: 137788870, b4galt1l (137804812); beta-1,4-galactosyltransferase 2: b4galt2 (137804141); beta-1,4-galactosyltransferase 3: si:dkey-199f5.8 (137781200), b4galt3 (137799871).
* (GlcNAc)3 (Man)3 (Asn)1 => (GlcNAc)3 (LFuc)1 (Man)3 (Asn)1. GDP-L-fucose + G00014 <=> GDP + G10770 (R09319, EC 2.4.1.68). Catalysed by glycoprotein 6-alpha-L-fucosyltransferase: fut8b.
* (Gal)1 (GlcNAc)3 (LFuc)1 (Man)3 (Asn)1 => (Gal)1 (GlcNAc)2 (LFuc)1 (Man)3 (Asn)1. G13057 + H2O <=> N-Acetyl-D-glucosamine + G13058 (R09323, EC 3.2.1.52). Catalysed by hexosaminidase: hexd (137789452).
* UDP-N-acetyl-D-glucosamine + N-Acetyl-D-glucosaminyldiphosphodolichol <=> UDP + N,N'-Chitobiosyldiphosphodolichol (R05970, EC 2.4.1.141). Catalysed by beta-1,4-N-acetylglucosaminyltransferase: zgc:92907 (137794010), alg13 (137802014); beta-1,4-N-acetylglucosaminyltransferase: alg14 (137788960).
* GDP-D-mannose + N,N'-Chitobiosyldiphosphodolichol <=> GDP + G00003 (R05972, EC 2.4.1.142). Catalysed by beta-1,4-mannosyltransferase: alg1 (137786366).
* GDP-D-mannose + G00003 <=> GDP + G00004 (R05973, EC 2.4.1.132). Catalysed by alpha-1,3/alpha-1,6-mannosyltransferase: alg2 (137780756).
* UDP-N-acetyl-D-glucosamine + G00015 <=> UDP + G00020 (R05987, EC 2.4.1.145). Catalysed by alpha-1,3-mannosylglycoprotein beta-1,4-N-acetylglucosaminyltransferase A/B: mgat4b (137782722), mgat4a (137783294), zgc:154054 (137797937).
* G00005 + GDP-D-mannose <=> G10526 + GDP (R06127, EC 2.4.1.131). Catalysed by alpha-1,2-mannosyltransferase: 137782767, alg11 (137794052).
* G10526 + GDP-D-mannose <=> G00006 + GDP (R06128, EC 2.4.1.131). Catalysed by alpha-1,2-mannosyltransferase: 137782767, alg11.
* GDP-D-mannose + G00004 <=> GDP + G00005 (R06238, EC 2.4.1.257). Catalysed by alpha-1,3/alpha-1,6-mannosyltransferase: alg2.
* Dolichyl phosphate D-mannose + G00006 <=> Dolichyl phosphate + G10595 (R06258, EC 2.4.1.258). Catalysed by alpha-1,3-mannosyltransferase: alg3 (137780251).
* Dolichyl phosphate D-mannose + G10596 <=> Dolichyl phosphate + G10597 (R06260, EC 2.4.1.260). Catalysed by alpha-1,6-mannosyltransferase: alg12 (137791262).
* Dolichyl phosphate D-mannose + G10597 <=> Dolichyl phosphate + G00007 (R06261, EC 2.4.1.261). Catalysed by alpha-1,2-mannosyltransferase: alg9 (137802509).

Interactions and regulation (reference wiring, genes placed by orthology):
* Key: -> activation, -| inhibition, => induced expression, =| repressed expression, --- binding, -+- dissociation, ..> indirect effect, -/- lost interaction, ... state change.
* man1b1a/man1b1b is linked to man1a2/man1a1/137781667 [MAN1A_C] (relation type not given)
* man1a2/man1a1/137781667 [MAN1A_C] is linked to mgat1a/mgat1b (relation type not given)
* mgat1a/mgat1b is linked to man2a1/man2a2 (relation type not given)
* man2a1/man2a2 is linked to mgat2/si:ch73-91k6.2 (relation type not given)

Other genes on the map:
* st3gal3a (137795613): N-acetyllactosaminide alpha-2,3-sialyltransferase (sialyltransferase 6) [K00781; EC 2.4.3.6]
* st3gal3b (137802745): N-acetyllactosaminide alpha-2,3-sialyltransferase (sialyltransferase 6) [K00781; EC 2.4.3.6]
* b4galnt4a (137804138): beta-1,4-N-acetylgalactosaminyltransferase 4 [K09657; EC 2.4.1.244]
* 137785328: carbohydrate 4-sulfotransferase 8 [K09672; EC 2.8.2.-]
* 137783657: hexosaminidase [K12373; EC 3.2.1.52]
* hexb (137783748): hexosaminidase [K12373; EC 3.2.1.52]
* hexa (137803979): hexosaminidase [K12373; EC 3.2.1.52]

Modules complete in this genome:
* N-glycosylation by oligosaccharyltransferase (M00072)
